Organism: Cohnella candida. Proteins placed by automatic annotation (unreviewed entries).

Member: D-alanine--D-alanine ligase (EC 6.3.2.4). Genes: ddl (EAV92_23900, A0A3G3K476)
  2 D-alanine + ATP = D-alanyl-D-alanine + ADP + phosphate + H(+) [RHEA:11224]
Member: UDP-N-acetylmuramate dehydrogenase (EC 1.3.1.98). Genes: murB (EAV92_03990, A0A3G3JU90)
  UDP-N-acetyl-alpha-D-muramate + NADP(+) = UDP-N-acetyl-3-O-(1-carboxyvinyl)-alpha-D-glucosamine + NADPH + H(+) [RHEA:12248]
Member: glutamate racemase (EC 5.1.1.3). Genes: racE (EAV92_03045, A0A3G3JTS9)
  L-glutamate = D-glutamate [RHEA:12813]
Member: UDP-N-acetylmuramoyl-L-alanine--D-glutamate ligase (EC 6.3.2.9). Genes: murD (EAV92_03975, A0A3G3JU86)
  UDP-N-acetyl-alpha-D-muramoyl-L-alanine + D-glutamate + ATP = UDP-N-acetyl-alpha-D-muramoyl-L-alanyl-D-glutamate + ADP + phosphate + H(+) [RHEA:16429]
Member: UDP-N-acetylglucosamine 1-carboxyvinyltransferase (EC 2.5.1.7). Genes: murA (EAV92_03995, A0A3G3JUA5), murA (EAV92_17465, A0A3G3K189), murA (EAV92_20365, A0A3G3K2M5)
  phosphoenolpyruvate + UDP-N-acetyl-alpha-D-glucosamine = UDP-N-acetyl-3-O-(1-carboxyvinyl)-alpha-D-glucosamine + phosphate [RHEA:18681]
Member: UDP-N-acetylmuramate--L-alanine ligase (EC 6.3.2.8). Genes: murC (EAV92_11940, A0A3G3JY89)
  UDP-N-acetyl-alpha-D-muramate + L-alanine + ATP = UDP-N-acetyl-alpha-D-muramoyl-L-alanine + ADP + phosphate + H(+) [RHEA:23372]
Member: UDP-N-acetylmuramoyl-L-alanyl-D-glutamate--2,6-diaminopimelate ligase (EC 6.3.2.13). Genes: murE (EAV92_03960, A0A3G3JU85)
  UDP-N-acetyl-alpha-D-muramoyl-L-alanyl-D-glutamate + meso-2,6-diaminopimelate + ATP = UDP-N-acetyl-alpha-D-muramoyl-L-alanyl-gamma-D-glutamyl-meso-2,6-diaminopimelate + ADP + phosphate + H(+) [RHEA:23676]
Member: UDP-N-acetylmuramoyl-tripeptide--D-alanyl-D-alanine ligase (EC 6.3.2.10). Genes: murF (EAV92_03965, A0A3G3JVD1)
  D-alanyl-D-alanine + UDP-N-acetyl-alpha-D-muramoyl-L-alanyl-gamma-D-glutamyl-meso-2,6-diaminopimelate + ATP = UDP-N-acetyl-alpha-D-muramoyl-L-alanyl-gamma-D-glutamyl-meso-2,6-diaminopimeloyl-D-alanyl-D-alanine + ADP + phosphate + H(+) [RHEA:28374]
Member: phospho-N-acetylmuramoyl-pentapeptide-transferase (EC 2.7.8.13). Genes: mraY (EAV92_03970, A0A3G3JUA6)
  UDP-N-acetyl-alpha-D-muramoyl-L-alanyl-gamma-D-glutamyl-meso-2,6-diaminopimeloyl-D-alanyl-D-alanine + di-trans,octa-cis-undecaprenyl phosphate = di-trans,octa-cis-undecaprenyl diphospho-N-acetyl-alpha-D-muramoyl-L-alanyl-D-glutamyl-meso-2,6-diaminopimeloyl-D-alanyl-D-alanine + UMP [RHEA:28386]
Member: undecaprenyldiphospho-muramoylpentapeptide beta-N-acetylglucosaminyltransferase (EC 2.4.1.227). Genes: murG (EAV92_03985, A0A3G3JUF6)
  di-trans,octa-cis-undecaprenyl diphospho-N-acetyl-alpha-D-muramoyl-L-alanyl-D-glutamyl-meso-2,6-diaminopimeloyl-D-alanyl-D-alanine + UDP-N-acetyl-alpha-D-glucosamine = di-trans,octa-cis-undecaprenyl diphospho-[N-acetyl-alpha-D-glucosaminyl-(1->4)]-N-acetyl-alpha-D-muramoyl-L-alanyl-D-glutamyl-meso-2,6-diaminopimeloyl-D-alanyl-D-alanine + UDP + H(+) [RHEA:31227]
Other members. Genes: amj (EAV92_07715, A0A3G3JW94), EAV92_11400 (A0A3G3JZ30), EAV92_17895 (A0A3G3K193), EAV92_20015 (A0A3G3K2G6), EAV92_22025 (A0A3G3K4M1), EAV92_09520 (A0A3G3K539)

Pathway: peptidoglycan biosynthesis (cell wall biogenesis) in Cohnella candida.
